# Glycosylphosphatidylinositol (GPI)-anchor biosynthesis - Penicillium psychrofluorescens
KEGG pathway ppsf00563
Organism: Penicillium psychrofluorescens (Eukaryotes > Fungi > Ascomycetes > Eurotiomycetes)
Genes are placed on KEGG's reference pathway by orthology. The organism may not use every step.
Only part of this genome's gene assignments is listed here.
Class: Metabolism > Glycan biosynthesis and metabolism

GPI-anchor remodeling (module M00983, partly present)
(1) C22970 => C22971. C22970 + H2O <=> C22971 + Hexadecanoic acid (R13398, EC 3.-.-.-). Catalysed by GPI inositol-deacylase: PFLUO_LOCUS6398 (300792449).
(2) C22971 => C22963. C22971 + H2O <=> C22963 + Ethanolamine phosphate (R13399, EC 3.1.-.-). Catalysed by ethanolamine phosphate phosphodiesterase: PFLUO_LOCUS1438 (300786940), PFLUO_LOCUS4389 (300790218).
(3) C22963 => C22964. C22963 + H2O <=> C22964 + Unsaturated fatty acid (R13394, EC 3.1.1.-). Catalysed by post-GPI attachment to proteins factor 3: PFLUO_LOCUS1840 (300787387).
(4) C22964 => C22965. Reaction R13396.

Further reactions
1-Phosphatidyl-D-myo-inositol => (GlcNAc)1 (Ino-P)1. UDP-N-acetyl-D-glucosamine + 1-Phosphatidyl-D-myo-inositol <=> UDP + G00143 (R05916, EC 2.4.1.198). Catalysed by phosphatidylinositol N-acetylglucosaminyltransferase subunit A: PFLUO_LOCUS1280 (300786765); phosphatidylinositol N-acetylglucosaminyltransferase subunit H: PFLUO_LOCUS1669 (300787196); phosphatidylinositol N-acetylglucosaminyltransferase subunit C: pigc (300788042); phosphatidylinositol N-acetylglucosaminyltransferase subunit Q: PFLUO_LOCUS4476 (300790315); phosphatidylinositol N-acetylglucosaminyltransferase subunit P: PFLUO_LOCUS5770 (300791752); dolichol phosphate-mannose biosynthesis regulatory protein: PFLUO_LOCUS7130 (300793264).
(GlcNAc)1 (Ino-P)1 => (GlcN)1 (Ino-P)1. G00143 + H2O <=> G00144 + Acetate (R05917, EC 3.5.1.89). Catalysed by N-acetylglucosaminylphosphatidylinositol deacetylase: PFLUO_LOCUS4980 (300790875).
(GlcN)1 (Ino(acyl)-P)1 => (GlcN)1 (Ino(acyl)-P)1 (Man)1. Dolichyl phosphate D-mannose + G00145 <=> Dolichyl phosphate + G00146 (R05919, EC 2.4.1.-). Catalysed by GPI mannosyltransferase 1 subunit M: PFLUO_LOCUS3403 (300789124).
(GlcN)1 (Ino(acyl)-P)1 (Man)1 <=> (GlcN)1 (Ino(acyl)-P)1 (Man)2. G00146 + Dolichyl phosphate D-mannose <=> G13128 + Dolichyl phosphate (R12350, EC 2.4.1.-). Catalysed by GPI mannosyltransferase 2: PFLUO_LOCUS9035 (300795380).
(GlcN)1 (Ino(acyl)-P)1 (Man)2 <=> (GlcN)1 (Ino(acyl)-P)1 (Man)2 (EtN)1 (P)1. G13128 + Phosphatidylethanolamine <=> G00148 + 1,2-Diacyl-sn-glycerol (R12351, EC 2.7.-.-). Catalysed by GPI ethanolamine phosphate transferase 1: PFLUO_LOCUS3682 (300789433).
(GlcN)1 (Ino(acyl)-P)1 (Man)2 (EtN)1 (P)1 => (GlcN)1 (Ino(acyl)-P)1 (Man)3 (EtN)1 (P)1. Dolichyl phosphate D-mannose + G00148 <=> Dolichyl phosphate + G00149 (R05922, EC 2.4.1.-). Catalysed by GPI mannosyltransferase 3: gpi10 (300794054).
(GlcN)1 (Ino(acyl)-P)1 (Man)3 (EtN)1 (P)1 => (GlcN)1 (Ino(acyl)-P)1 (Man)3 (EtN)2 (P)2. Phosphatidylethanolamine + G00149 <=> 1,2-Diacyl-sn-glycerol + G13044 (R08107, EC 2.7.-.-). Catalysed by GPI ethanolamine phosphate transferase 2/3 subunit F: PFLUO_LOCUS7111 (300793243).
(GlcN)1 (Ino(acyl)-P)1 (Man)3 (EtN)2 (P)2 => (GlcN)1 (Ino(acyl)-P)1 (Man)3 (EtN)3 (P)3. Phosphatidylethanolamine + G13044 <=> 1,2-Diacyl-sn-glycerol + G13152 (R12702, EC 2.7.-.-). Catalysed by GPI ethanolamine phosphate transferase 2/3 subunit F: PFLUO_LOCUS7111.
Dolichyl phosphate D-mannose + (GlcN)1 (Ino(acyl)-P)1 (Man)3 (EtN)1 (P)1 => (GlcN)1 (Ino(acyl)-P)1 (Man)4 (EtN)1 (P)1. Dolichyl phosphate D-mannose + G00149 <=> Dolichyl phosphate + G00140 (R07129, EC 2.4.1.-). Catalysed by GPI mannosyltransferase 4: smp3 (300794635).
(GlcN)1 (Ino(acyl)-P)1 (Man)4 (EtN)1 (P)1 + Phosphatidylethanolamine => (GlcN)1 (Ino(acyl)-P)1 (Man)4 (EtN)2 (P)2. Phosphatidylethanolamine + G00140 <=> 1,2-Diacyl-sn-glycerol + G00141 (R05923, EC 2.7.-.-). Catalysed by GPI ethanolamine phosphate transferase 2/3 subunit F: PFLUO_LOCUS7111.
(GlcN)1 (Ino(acyl)-P)1 (Man)4 (EtN)2 (P)2 + Phosphatidylethanolamine => (GlcN)1 (Ino(acyl)-P)1 (Man)4 (EtN)3 (P)3. Phosphatidylethanolamine + G00141 <=> 1,2-Diacyl-sn-glycerol + G00151 (R05924, EC 2.7.-.-). Catalysed by GPI ethanolamine phosphate transferase 2/3 subunit F: PFLUO_LOCUS7111.
C22972 => Hexadecanoic acid + C22966. C22972 + H2O <=> C22966 + Hexadecanoic acid (R12687, EC 3.-.-.-). Catalysed by GPI inositol-deacylase: PFLUO_LOCUS6398.
C22966 => C22967. C22966 + H2O <=> C22967 + Unsaturated fatty acid (R13395, EC 3.1.1.-). Catalysed by post-GPI attachment to proteins factor 3: PFLUO_LOCUS1840.
Cerotoyl-CoA + C22967 => C22968. C22967 + Cerotoyl-CoA <=> C22968 + CoA (R13397). Catalysed by membrane-bound O-acyltransferase GUP1_2: PFLUO_LOCUS2577 (300788205).

Other genes on the map
PFLUO_LOCUS8696 (300795002): GPI-anchor transamidase subunit GAA1 [K05289]
PFLUO_LOCUS1126 (300786594): GPI-anchor transamidase subunit K [K05290]
PIG-S (300790076): GPI-anchor transamidase subunit S [K05291]
gpi16 (300788168): GPI-anchor transamidase subunit T [K05292]
PFLUO_LOCUS7991 (300794219): GPI-anchor transamidase subunit U [K05293]
